Pathway: Phagosome - Crassostrea virginica (eastern oyster)
KEGG pathway cvn04145
Organism: Crassostrea virginica (eastern oyster) (Eukaryotes > Animals > other Protostomes > Mollusks)
Derived from the reference map by orthology, which does not show that the pathway is active here.
Class: Cellular Processes > Transport and catabolism

Interactions and regulation (reference wiring, genes placed by orthology):
Key: -> activation, -| inhibition, => induced expression, =| repressed expression, --- binding, -+- dissociation, ..> indirect effect, -/- lost interaction, ... state change.
the complex of 111108357 [EEA1] + 111125144 [RAB5B] --- 111127879 [PIK3C3]/111129370 [PIK3C3]
the complex of 111130343 [DYNC1H] group (111130343 [DYNC1H], 111125428 [DYNC2H], 111126828 [DYNC1I], 111134000 [DYNC1LI], 111134651 [DYNC1LI]) + 111109768 [RAB7A]/111109862 [RAB7A] --- the complex of 111101010 [TUBA] group (111101010 [TUBA], 111108504 [TUBA], 111108598 [TUBA], 111112993 [TUBA]) + 111123746 [TUBB] group (111123746 [TUBB], 111124264 [TUBB], 111124265 [TUBB], 111125059 [TUBB], 111137486 [TUBB])
111101010 [TUBA] group --- 111123746 [TUBB] group

Genes:
111111411: synaptobrevin-like protein 5 [K13505]
111099781: syntaxin-7-like isoform X1 [K13813]
111120508: syntaxin-7-like isoform X1 [K13813]
111118351: actin-like [K05692]
111118354: actin-like [K05692]
111118647: LOW QUALITY PROTEIN: actin, cytoplasmic 1-like [K05692]
111119035: actin-5-like [K05692]
111119036: actin, cytoplasmic-like [K05692]
111119158: actin-like [K05692]
111119261: actin, cytoplasmic-like [K05692]
111119836: actin, cytoplasmic-like [K05692]
111120142: actin, cytoplasmic 1-like [K05692]
111120504: actin-5-like [K05692]
111125973: actin, adductor muscle [K05692]
111132974: actin-3-like isoform X1 [K05692]
111135468: actin, cytoplasmic 1-like [K05692]
111135917: actin, cytoplasmic type 5-like [K05692]
111099220: syntaxin-18-like isoform X1 [K08492]
111127011: vesicle-trafficking protein SEC22b-like [K08517]
111125144: ras-related protein Rab-5B-like [K07888]
111108357: early endosome antigen 1-like isoform X1 [K12478]
111127879: phosphatidylinositol 3-kinase catalytic subunit type 3-like [K00914; EC 2.7.1.137]
111129370: phosphatidylinositol 3-kinase catalytic subunit type 3-like [K00914; EC 2.7.1.137]
111136674: transferrin receptor protein 1-like [K06503]
111120869: hepatocyte growth factor-regulated tyrosine kinase substrate-like [K12182]
111121127: hepatocyte growth factor-regulated tyrosine kinase substrate-like [K12182]
111125575: LOW QUALITY PROTEIN: V-type proton ATPase catalytic subunit A-like [K02145; EC 7.1.2.2]
111101041: V-type proton ATPase subunit B [K02147]
111114799: V-type proton ATPase subunit C 1-like [K02148]
111130836: V-type proton ATPase subunit D-like [K02149]
111100263: V-type proton ATPase subunit E-like [K02150]
111100264: LOW QUALITY PROTEIN: V-type proton ATPase subunit E-like [K02150]
111100265: V-type proton ATPase subunit E-like [K02150]
111100266: V-type proton ATPase subunit E-like [K02150]
111100268: V-type proton ATPase subunit E-like [K02150]
111100677: V-type proton ATPase subunit E-like [K02150]
111100678: V-type proton ATPase subunit E 1-like [K02150]
111100679: V-type proton ATPase subunit E-like [K02150]
111100692: LOW QUALITY PROTEIN: V-type proton ATPase subunit E-like [K02150]
111101124: V-type proton ATPase subunit E-like [K02150]
111125836: V-type proton ATPase subunit G-like [K02152]
111137078: V-type proton ATPase subunit e 2-like [K02153]
111122264: V-type proton ATPase 116 kDa subunit a-like isoform X1 [K02154]
111135828: V-type proton ATPase subunit d 1-like [K02146]
111134337: V-type proton ATPase subunit H-like isoform X1 [K02144]
111123623: V-type proton ATPase 16 kDa proteolipid subunit-like [K02155]
111118152: V-type proton ATPase 21 kDa proteolipid subunit-like [K03661]
111106467: V-type proton ATPase subunit S1-like [K03662]
111107316: V-type proton ATPase subunit S1-like isoform X1 [K03662]
111109768: ras-related protein rab7 [K07897; EC 3.6.5.2]
111109862: ras-related protein rab7 [K07897; EC 3.6.5.2]
111130343: cytoplasmic dynein 1 heavy chain 1-like isoform X1 [K10413]
111125428: cytoplasmic dynein 2 heavy chain 1-like isoform X1 [K10414]
111126828: cytoplasmic dynein 1 intermediate chain 2-like isoform X1 [K10415]
111134000: cytoplasmic dynein 1 light intermediate chain 2-like isoform X1 [K10416]
111134651: cytoplasmic dynein 1 light intermediate chain 2-like isoform X1 [K10416]
111101010: tubulin alpha-1 chain-like isoform X1 [K07374]
111108504: tubulin alpha-8 chain-like [K07374]
111108598: tubulin alpha-8 chain-like [K07374]
111112993: tubulin alpha-1A chain [K07374]
111123746: tubulin beta chain-like [K07375]
111124264: tubulin beta chain-like [K07375]
111124265: tubulin beta chain-like [K07375]
111125059: tubulin beta chain-like [K07375]
111137486: tubulin beta chain [K07375]
111134525: lysosome-associated membrane glycoprotein 1-like [K06528]
111114617: cation-dependent mannose-6-phosphate receptor-like [K10089]
111115230: cation-dependent mannose-6-phosphate receptor-like [K10089]
111136731: cation-dependent mannose-6-phosphate receptor-like [K10089]
111134508: nitric oxide synthase, brain-like isoform X1 [K13240; EC 1.14.13.39]
111099498: myeloperoxidase-like isoform X1 [K10789; EC 1.11.2.2]
111099865: myeloperoxidase-like [K10789; EC 1.11.2.2]
111099927: myeloperoxidase-like isoform X1 [K10789; EC 1.11.2.2]
111101154: myeloperoxidase-like [K10789; EC 1.11.2.2]
111101742: myeloperoxidase-like isoform X1 [K10789; EC 1.11.2.2]
111102226: myeloperoxidase-like [K10789; EC 1.11.2.2]
111114088: peroxidase-like protein 3 [K10789; EC 1.11.2.2]
111123883: peroxidase-like protein [K10789; EC 1.11.2.2]
111113025: cathepsin L1-like isoform X1 [K01365; EC 3.4.22.15]
111113026: cathepsin L1-like [K01365; EC 3.4.22.15]
111113028: cathepsin L1-like [K01365; EC 3.4.22.15]
111113029: cathepsin L1-like [K01365; EC 3.4.22.15]
111108442: protein transport protein Sec61 subunit alpha [K10956]
111125296: protein transport protein Sec61 subunit beta-like [K09481]
111121532: calreticulin-like [K08057]
111125459: LOW QUALITY PROTEIN: calnexin-like [K08054]
111123769: pulmonary surfactant-associated protein A2-like [K10067]
111114114: LOW QUALITY PROTEIN: integrin alpha-8-like [K06484]
111113326: integrin beta-1-A-like [K05719]
111116158: integrin beta-1-A-like isoform X1 [K05719]
111112951: integrin beta-3-like [K06493]
111112952: integrin beta-3-like [K06493]
111112953: integrin beta-3-like [K06493]
111112955: integrin beta-3-like [K06493]
111113608: integrin beta-5-like [K06493]
111128613: cartilage oligomeric matrix protein-like [K04659]
111131019: cartilage oligomeric matrix protein-like [K04659]
111102496: toll-like receptor 6 isoform X1 [K10159]
111104187: toll-like receptor 4 [K10159]
111104188: toll-like receptor 13 [K10159]
111108808: toll-like receptor 1 [K10159]
111112133: toll-like receptor 6 [K10159]
111112140: toll-like receptor 2 [K10159]
111112158: toll-like receptor 10 [K10159]
111114417: toll-like receptor 10 [K10159]
111114419: LOW QUALITY PROTEIN: toll-like receptor 2 [K10159]
111102844: toll-like receptor 6 [K10169]
111102920: toll-like receptor 6 [K10169]
111104185: toll-like receptor 4 [K10169]
111104977: toll-like receptor 6 [K10169]
111109353: LOW QUALITY PROTEIN: toll-like receptor 6 [K10169]
111112132: toll-like receptor 1 [K10169]
111114406: toll-like receptor 2 [K10169]
111114422: toll-like receptor 2 [K10169]
111116203: toll-like receptor 2 [K10169]
111130284: toll-like receptor 2 [K10169]
111131569: toll-like receptor 6 [K10169]
111102898: toll-like receptor 2 [K10160]
111103073: toll-like receptor 4 [K10160]
111112136: LOW QUALITY PROTEIN: toll-like receptor 4 [K10160]
111112139: toll-like receptor 4 [K10160]
111118728: toll-like receptor 4 isoform X1 [K10160]
111119086: toll-like receptor 2 [K10160]
111128415: LOW QUALITY PROTEIN: toll-like receptor 4 [K10160]
111132794: macrophage mannose receptor 1-like isoform X1 [K06560]
111104097: perlucin-like protein [K06563]
111117603: macrophage scavenger receptor types I and II-like [K06558]
111134743: T-cell differentiation antigen CD6-like [K06558]
111113290: collagen alpha-1(IV) chain-like isoform X1 [K13884]
111136609: scavenger receptor class B member 1-like isoform X1 [K06259]
111138109: cytochrome b-245 light chain-like [K08009]
111105222: cytochrome b-245 heavy chain-like [K21421; EC 1.-.-.-]
111100808: ras-related C3 botulinum toxin substrate 2-like [K04392]
111114636: cell division control protein 42 homolog [K04392]
111118435: LOW QUALITY PROTEIN: ras-related C3 botulinum toxin substrate 1-like [K04392]
111130430: cdc42 homolog [K04392]
111130536: rac-like GTP-binding protein ARAC3 [K04392]
111131096: rac-like GTP-binding protein ARAC7 [K04392]
111133100: rac-like GTP-binding protein ARAC7 [K04392]
111101181: perlucin-like protein
111104655: perlucin-like protein
111105969: perlucin-like protein
111111961: CD209 antigen-like protein A
111111962: CD209 antigen-like protein A
111112066: perlucin-like protein
111112069: perlucin-like protein
111113757: CD209 antigen-like protein A
111113795: CD209 antigen-like protein A
111114480: CD209 antigen-like protein A
111116129: CD209 antigen-like protein A
111116242: perlucin-like protein
111117704: C-type lectin domain family 4 member F-like
111119895: perlucin-like protein
